Organism: Panicum hallii
Source: MapMan bin assignment (PLAZA 5.0)

Genes assigned to this bin (1):
- Pahal.7G270000

MapMan bin: Cell cycle organisation > DNA replication > maturation > auxiliary factor (JHS1/DNA2)
Identifier: 13.2.4.4
Parent bin: Cell cycle organisation > DNA replication > maturation
